One subsystem of AGORA2 Blautia wexlerae ERR2230049, a genome-scale metabolic model of Blautia wexlerae ERR2230049, version 2.01: 3 reactions and 6 genes.

reaction | equation | compartment | EC | gene rule | PMID
AMP,sulfite:(FAD) oxidoreductase | AMP + FAD + 2 H+ + Sulfite <=> 5-adenylyl sulfate(2-) + FADH2 | cytosol | 1.8.99.2 | ERR2230049.contigs.RAST.CDS.356 and ERR2230049.contigs.RAST.CDS.357 | -
Sulfate adenyltransferase | ATP + GTP + H2O + sulfate => 5-adenylyl sulfate(2-) + GDP + phosphate + Diphosphate | cytosol | 2.7.7.4 | ERR2230049.contigs.RAST.CDS.358 and ERR2230049.contigs.RAST.CDS.359 | -
Thioredoxin reductase (EC 1.8.1.9) | H+ + NADPH + Oxidized thioredoxin <=> NADP+ + Reduced thioredoxin | cytosol | 1.8.1.9 | ERR2230049.contigs.RAST.CDS.3196 or ERR2230049.contigs.RAST.CDS.3866 | -

Genes: ERR2230049.contigs.RAST.CDS.356, ERR2230049.contigs.RAST.CDS.357, ERR2230049.contigs.RAST.CDS.358, ERR2230049.contigs.RAST.CDS.359, ERR2230049.contigs.RAST.CDS.3196, ERR2230049.contigs.RAST.CDS.3866

Subsystem: Sulfur metabolism